Organism: Pseudoprevotella muciniphila E39, genome GCF_003265305.2 (Bacteroidota); 21 of 21 orthologous groups of one pathway present.

- RpsA, Ribosomal protein S1 (COG0539): C7Y71_RS02175 (WP_111898886.1, 588 aa)
- RpsB, Ribosomal protein S2 (COG0052): C7Y71_RS02850 (WP_111898658.1, 298 aa)
- RpsC, Ribosomal protein S3 (COG0092): C7Y71_RS09495 (WP_111897462.1, 245 aa)
- RpsD, Ribosomal protein S4 or related protein (COG0522): C7Y71_RS09595 (WP_111897482.1, 202 aa)
- RpsE, Ribosomal protein S5 (COG0098): C7Y71_RS09550 (WP_111897473.1, 168 aa)
- RpsF, Ribosomal protein S6 (COG0360): C7Y71_RS02640 (WP_111897690.1, 115 aa)
- RpsG, Ribosomal protein S7 (COG0049): C7Y71_RS09450 (WP_111897453.1, 158 aa)
- RpsH, Ribosomal protein S8 (COG0096): C7Y71_RS09535 (WP_111897470.1, 131 aa)
- RpsI, Ribosomal protein S9 (COG0103): C7Y71_RS02855 (WP_111898657.1, 128 aa)
- RpsJ, Ribosomal protein S10 (COG0051): C7Y71_RS09460 (WP_111897455.1, 101 aa)
- RpsK, Ribosomal protein S11 (COG0100): C7Y71_RS09590 (WP_111897481.1, 129 aa)
- RpsL, Ribosomal protein S12 (COG0048): C7Y71_RS09445 (WP_111897452.1, 127 aa)
- RpsM, Ribosomal protein S13 (COG0099): C7Y71_RS09585 (WP_111897480.1, 126 aa)
- RpsN, Ribosomal protein S14 (COG0199): C7Y71_RS09530 (WP_111897469.1, 100 aa)
- RpsO, Ribosomal protein S15P/S13E (COG0184): C7Y71_RS06435 (WP_111898995.1, 89 aa)
- RpsP, Ribosomal protein S16 (COG0228): C7Y71_RS03080 (WP_111898619.1, 184 aa)
- RpsQ, Ribosomal protein S17 (COG0186): C7Y71_RS09510 (WP_193215995.1, 89 aa)
- RpsR, Ribosomal protein S18 (COG0238): C7Y71_RS02635 (WP_111897691.1, 87 aa)
- RpsS, Ribosomal protein S19 (COG0185): C7Y71_RS09485 (WP_111897460.1, 88 aa)
- RpsT, Ribosomal protein S20 (COG0268): C7Y71_RS09005 (WP_111898171.1, 84 aa)
- RpsU, Ribosomal protein S21 (COG0828): C7Y71_RS09260 (WP_111898122.1, 63 aa)

Pathway or system: Ribosome 30S subunit.
